Organism: Barnesiella viscericola DSM 18177. Proteins placed by automatic annotation (unreviewed entries).

Sub-pathway: NH(3) and pyruvate from L-alanine
Step 1 of 1: alanine dehydrogenase (EC 1.4.1.1). Genes: BARVI_10795 (W0EQU2)
  L-alanine + NAD(+) + H2O = pyruvate + NH4(+) + NADH + H(+) [RHEA:18405]

Pathway: L-alanine degradation via dehydrogenase pathway (amino-acid degradation) in Barnesiella viscericola DSM 18177.
